Organism: Lachnoanaerobaculum saburreum. Proteins placed by automatic annotation (unreviewed entries).

Sub-pathway: uracil from uridine (phosphorylase route)
Step 1 of 1: uridine phosphorylase (EC 2.4.2.3); pyrimidine-nucleoside phosphorylase (EC 2.4.2.2). Genes: HMPREF1866_01876 (A0A133ZLQ5)
  uridine + phosphate = alpha-D-ribose 1-phosphate + uracil [RHEA:24388]

Sub-pathway: UMP from uracil
Step 1 of 1: uracil phosphoribosyltransferase (EC 2.4.2.9). Genes: upp (HMPREF1866_02243, A0A133ZHF9)
  UMP + diphosphate = 5-phospho-alpha-D-ribose 1-diphosphate + uracil [RHEA:13017]

Pathway: UMP biosynthesis via salvage pathway (pyrimidine metabolism) in Lachnoanaerobaculum saburreum.
